Organism: Chryseobacterium aquifrigidense. Proteins placed by automatic annotation (unreviewed entries).

Sub-pathway: (S)-3-hydroxy-3-methylglutaryl-CoA from (R)-mevalonate
Step 1 of 1: hydroxymethylglutaryl-CoA reductase (EC 1.1.1.88). Genes: FB551_2864 (A0A543ENI7)
  (R)-mevalonate + 2 NAD(+) + CoA = (3S)-3-hydroxy-3-methylglutaryl-CoA + 2 NADH + 2 H(+) [RHEA:14833]

Pathway: (R)-mevalonate degradation (metabolic intermediate metabolism) in Chryseobacterium aquifrigidense.
